One subsystem of AGORA2 Campylobacter lari RM2100, a genome-scale metabolic model of Campylobacter lari RM2100, version 2.01: 10 reactions and 14 genes.

1. Carbamoyl-Phosphate Synthase (Glutamine-Hydrolysing), EC 6.3.5.5
   2 ATP + L-glutamine + H2O + Bicarbonate -> 2 ADP + Carbamoyl phosphate + L-glutamate + 2 H+ + phosphate  (cytosol)
   Genes: 306263.5.1381_1.peg or 306263.5.373_4.peg

2. aspartate carbamoyltransferase, EC 2.1.3.2
   L-aspartate + Carbamoyl phosphate -> N-Carbamoyl-L-aspartate + H+ + phosphate  (cytosol)
   Genes: 306263.5.1037_5.peg

3. Dihydroorotase, EC 3.5.2.3
   (S)-dihydroorotate + H2O <-> N-Carbamoyl-L-aspartate + H+  (cytosol)
   Genes: 306263.5.1193_6.peg or 306263.5.42_6.peg

4. CTP Synthase (Glutamine), EC 6.3.4.2
   ATP + L-glutamine + H2O + UTP -> ADP + CTP + L-glutamate + 2 H+ + phosphate  (cytosol)
   Genes: 306263.5.12_19.peg

5. dihydoorotic acid dehydrogenase (quinone8), EC 1.3.5.2
   (S)-dihydroorotate + Ubiquinone-8 -> Orotate + Ubiquinol-8  (cytosol)
   Genes: 306263.5.608_7.peg

6. Orotidine-5-phosphate pyrophosphate phosphoribosyltransferase, EC 2.4.2.10
   Orotate + 5-Phospho-alpha-D-ribose 1-diphosphate -> Orotidine 5-phosphate + Diphosphate  (cytosol)
   Genes: 306263.5.1489_13.peg

7. Orotidine-5-Phosphate Decarboxylase, EC 4.1.1.23
   H+ + Orotidine 5-phosphate -> CO2 + UMP  (cytosol)
   Genes: 306263.5.525_14.peg

8. dihydroorotic acid (menaquinone-8), EC 1.3.5.2
   (S)-dihydroorotate + Menaquinone 8 -> Menaquinol 8 + Orotate  (cytosol)
   Genes: 306263.5.608_7.peg

9. thymidine kinase GTPThymidine, EC 2.7.1.21
   GTP + Thymidine -> dTMP + GDP + H+  (cytosol)

10. yUMP synthetase, EC 4.2.1.70
   alpha-D-Ribose 5-phosphate + uracil <-> H2O + Pseudouridine 5-phosphate  (cytosol)
   Genes: (g.726.peg.517 and g.726.peg.1538) or (g.726.peg.620 and unknown genes and (g.726.peg.1008 or g.726.peg.1543))

Genes: 306263.5.1037_5.peg, 306263.5.1381_1.peg, 306263.5.373_4.peg, 306263.5.12_19.peg, 306263.5.608_7.peg, 306263.5.1193_6.peg, 306263.5.42_6.peg, 306263.5.525_14.peg, 306263.5.1489_13.peg, g.726.peg.517, g.726.peg.1538, g.726.peg.620, g.726.peg.1008, g.726.peg.1543

Subsystem: Pyrimidine synthesis